Nitrogen metabolism - Comamonas sp. B21-038
KEGG pathway comb00910
Organism: Comamonas sp. B21-038 (Prokaryotes > Bacteria > Betaproteobacteria > Comamonas)
Derived from the reference map by orthology, which does not show that the pathway is active here.
Only part of this genome's gene assignments is listed here.
Class: Metabolism > Energy metabolism

The biological process of the nitrogen cycle is a complex interplay among different microorganisms catalyzing different reactions, where nitrogen is found in various oxidation states ranging from +5 in nitrate to -3 in ammonia. The core nitrogen cycle involves four reduction pathways and two oxidation pathways. Nitrogen fixation is the process of reducing atmospheric molecular nitrogen to ammonia, a biologically useful reduced form incorporated into amino acids and other vital compounds. The ability of fixing atmospheric nitrogen by the nitrogenase enzyme complex is present in restricted prokaryotes (diazotrophs). The other reduction pathways are assimilatory nitrate reduction and dissimilatory nitrate reduction both for conversion to ammonia, and denitrification. Denitrification is a respiration in which nitrate or nitrite is reduced as a terminal electron acceptor under low oxygen or anoxic conditions, producing gaseous nitrogen compounds (N2, NO and N2O) to the atmosphere. The two oxidation pathways are nitrification and anaerobic ammonium oxidation (anammox). Nitrification is the oxidation of ammonia (NH3) with oxygen into nitrite followed by the oxidation of nitrite into nitrate. The first step is performed by ammonia-oxidizing microorganisms (e.g., Nitrosomonas and Nitrosococcus) and the second step by nitrite-oxidizing microorganisms (e.g., Nitrobacter). Anammox is a biochemical process of oxidizing ammonium (NH4+) into dinitrogen gas (N2) using nitrite as an electron acceptor. It occurs in the anammoxosome, a membrane bound compartment inside the cytoplasm, of anammox bacteria (e.g., Planctomycetes).

Reactions:
  Ammonia => L-Glutamine. ATP + L-Glutamate + Ammonia <=> ADP + Orthophosphate + L-Glutamine (R00253, EC 6.3.1.2). Catalysed by glutamine synthetase: glnA (MJ205_10485).
  L-Glutamate <=> Ammonia. L-Glutamate + NAD+ + H2O <=> 2-Oxoglutarate + Ammonia + NADH + H+ (R00243, EC 1.4.1.3). Catalysed by glutamate dehydrogenase (NAD(P)+): MJ205_20425.
  L-Glutamate <=> Ammonia. L-Glutamate + NADP+ + H2O <=> 2-Oxoglutarate + Ammonia + NADPH + H+ (R00248, EC 1.4.1.3, 1.4.1.4). Catalysed by glutamate dehydrogenase (NAD(P)+): MJ205_20425; glutamate dehydrogenase (NADP+): gdhA (MJ205_12865).
  CO2 => HCO3-. HCO3- + H+ <=> CO2 + H2O (R10092, EC 4.2.1.1). Catalysed by carbonic anhydrase: can (MJ205_22300).
